Biotin biosynthesis in Pseudoduganella dura

Class: Cofactor biosynthesis. Proteins placed by automatic annotation (unreviewed entries).

Sub-pathway: 7,8-diaminononanoate from 8-amino-7-oxononanoate (SAM route)
Step 1 of 1: adenosylmethionine--8-amino-7-oxononanoate transaminase (EC 2.6.1.62). Genes: bioA (GJV26_14200, A0A6I3X9T2)
  (8S)-8-amino-7-oxononanoate + S-adenosyl-L-methionine = S-adenosyl-4-methylsulfanyl-2-oxobutanoate + (7R,8S)-7,8-diammoniononanoate [RHEA:16861]

Sub-pathway: biotin from 7,8-diaminononanoate
Step 1 of 2: dethiobiotin synthase (EC 6.3.3.3). Genes: bioD (GJV26_14190, A0A6I3XK70)
  (7R,8S)-7,8-diammoniononanoate + CO2 + ATP = (4R,5S)-dethiobiotin + ADP + phosphate + 3 H(+) [RHEA:15805]
Step 2 of 2: biotin synthase (EC 2.8.1.6). Genes: bioB (GJV26_14185, A0A6I3XIW0)
  (4R,5S)-dethiobiotin + (sulfur carrier)-SH + 2 reduced [2Fe-2S]-[ferredoxin] + 2 S-adenosyl-L-methionine = (sulfur carrier)-H + biotin + 2 5'-deoxyadenosine + 2 L-methionine + 2 oxidized [2Fe-2S]-[ferredoxin] [RHEA:22060]

Not placed at a step:
Member: malonyl-[acyl-carrier protein] O-methyltransferase (EC 2.1.1.197). Genes: bioC (GJV26_09020, A0A6I3XDJ4)
  malonyl-[ACP] + S-adenosyl-L-methionine = malonyl-[ACP] methyl ester + S-adenosyl-L-homocysteine [RHEA:17105]
Member: 8-amino-7-oxononanoate synthase (EC 2.3.1.47). Genes: bioF (GJV26_14195, A0A6I3XGT4)
  6-carboxyhexanoyl-[ACP] + L-alanine + H(+) = (8S)-8-amino-7-oxononanoate + holo-[ACP] + CO2 [RHEA:42288]
